Peptidoglycan biosynthesis in Salipiger thiooxidans

Class: Cell wall biogenesis. Proteins placed by automatic annotation (unreviewed entries).

Member: D-alanine--D-alanine ligase (EC 6.3.2.4). Genes: ddl (SAMN04488105_10433, A0A1G7D8J9)
  2 D-alanine + ATP = D-alanyl-D-alanine + ADP + phosphate + H(+) [RHEA:11224]
Member: UDP-N-acetylmuramate dehydrogenase (EC 1.3.1.98). Genes: murB (SAMN04488105_10432, A0A1G7D8H9)
  UDP-N-acetyl-alpha-D-muramate + NADP(+) = UDP-N-acetyl-3-O-(1-carboxyvinyl)-alpha-D-glucosamine + NADPH + H(+) [RHEA:12248]
Member: glutamate racemase (EC 5.1.1.3). Genes: murI (SAMN04488105_11027, A0A1G7H3B8)
  L-glutamate = D-glutamate [RHEA:12813]
Member: UDP-N-acetylmuramoyl-L-alanine--D-glutamate ligase (EC 6.3.2.9). Genes: murD (SAMN04488105_10425, A0A1G7D5X0)
  UDP-N-acetyl-alpha-D-muramoyl-L-alanine + D-glutamate + ATP = UDP-N-acetyl-alpha-D-muramoyl-L-alanyl-D-glutamate + ADP + phosphate + H(+) [RHEA:16429]
Member: UDP-N-acetylglucosamine 1-carboxyvinyltransferase (EC 2.5.1.7). Genes: murA (SAMN04488105_11656, A0A1G7JU95)
  phosphoenolpyruvate + UDP-N-acetyl-alpha-D-glucosamine = UDP-N-acetyl-3-O-(1-carboxyvinyl)-alpha-D-glucosamine + phosphate [RHEA:18681]
Member: UDP-N-acetylmuramate--L-alanine ligase (EC 6.3.2.8). Genes: murC (SAMN04488105_10430, A0A1G7D698)
  UDP-N-acetyl-alpha-D-muramate + L-alanine + ATP = UDP-N-acetyl-alpha-D-muramoyl-L-alanine + ADP + phosphate + H(+) [RHEA:23372]
Member: UDP-N-acetylmuramoyl-L-alanyl-D-glutamate--2,6-diaminopimelate ligase (EC 6.3.2.13). Genes: murE (SAMN04488105_10422, A0A1G7D5Q9)
  UDP-N-acetyl-alpha-D-muramoyl-L-alanyl-D-glutamate + meso-2,6-diaminopimelate + ATP = UDP-N-acetyl-alpha-D-muramoyl-L-alanyl-gamma-D-glutamyl-meso-2,6-diaminopimelate + ADP + phosphate + H(+) [RHEA:23676]
Member: peptidoglycan glycosyltransferase (EC 2.4.99.28). Genes: SAMN04488105_104183 (A0A1G7DF94), mrdB (SAMN04488105_10671, A0A1G7EU43), SAMN04488105_106270 (A0A1G7F4V0), mtgA (SAMN04488105_106279, A0A1G7F6A6), SAMN04488105_11858 (A0A1G7KG89)
  [GlcNAc-(1->4)-Mur2Ac(oyl-L-Ala-gamma-D-Glu-L-Lys-D-Ala-D-Ala)](n)-di-trans,octa-cis-undecaprenyl diphosphate + beta-D-GlcNAc-(1->4)-Mur2Ac(oyl-L-Ala-gamma-D-Glu-L-Lys-D-Ala-D-Ala)-di-trans,octa-cis-undecaprenyl diphosphate = [GlcNAc-(1->4)-Mur2Ac(oyl-L-Ala-gamma-D-Glu-L-Lys-D-Ala-D-Ala)](n+1)-di-trans,octa-cis-undecaprenyl diphosphate + di-trans,octa-cis-undecaprenyl diphosphate + H(+) [RHEA:23708]
Member: UDP-N-acetylmuramoyl-tripeptide--D-alanyl-D-alanine ligase (EC 6.3.2.10). Genes: murF (SAMN04488105_10423, A0A1G7D7B9)
  D-alanyl-D-alanine + UDP-N-acetyl-alpha-D-muramoyl-L-alanyl-gamma-D-glutamyl-meso-2,6-diaminopimelate + ATP = UDP-N-acetyl-alpha-D-muramoyl-L-alanyl-gamma-D-glutamyl-meso-2,6-diaminopimeloyl-D-alanyl-D-alanine + ADP + phosphate + H(+) [RHEA:28374]
Member: phospho-N-acetylmuramoyl-pentapeptide-transferase (EC 2.7.8.13). Genes: mraY (SAMN04488105_10424, A0A1G7D7D7)
  UDP-N-acetyl-alpha-D-muramoyl-L-alanyl-gamma-D-glutamyl-meso-2,6-diaminopimeloyl-D-alanyl-D-alanine + di-trans,octa-cis-undecaprenyl phosphate = di-trans,octa-cis-undecaprenyl diphospho-N-acetyl-alpha-D-muramoyl-L-alanyl-D-glutamyl-meso-2,6-diaminopimeloyl-D-alanyl-D-alanine + UMP [RHEA:28386]
Member: undecaprenyldiphospho-muramoylpentapeptide beta-N-acetylglucosaminyltransferase (EC 2.4.1.227). Genes: murG (SAMN04488105_10429, A0A1G7D7N9)
  di-trans,octa-cis-undecaprenyl diphospho-N-acetyl-alpha-D-muramoyl-L-alanyl-D-glutamyl-meso-2,6-diaminopimeloyl-D-alanyl-D-alanine + UDP-N-acetyl-alpha-D-glucosamine = di-trans,octa-cis-undecaprenyl diphospho-[N-acetyl-alpha-D-glucosaminyl-(1->4)]-N-acetyl-alpha-D-muramoyl-L-alanyl-D-glutamyl-meso-2,6-diaminopimeloyl-D-alanyl-D-alanine + UDP + H(+) [RHEA:31227]
Other members. Genes: SAMN04488105_102367 (A0A1G7BSN1), SAMN04488105_103163 (A0A1G7CIG1), SAMN04488105_103165 (A0A1G7CIK2), SAMN04488105_103262 (A0A1G7CNY4), SAMN04488105_106146 (A0A1G7EZ24), SAMN04488105_109199 (A0A1G7GTL1), murJ (SAMN04488105_1133, A0A1G7IJH7), SAMN04488105_113152 (A0A1G7ISZ8), SAMN04488105_113150 (A0A1G7ITA0), SAMN04488105_11921 (A0A1G7KMG7), SAMN04488105_11924 (A0A1G7KNK0), SAMN04488105_13018 (A0A1G7M6R1)
